A KEGG organism pathway
Organism: Corynebacterium glyciniphilum (Prokaryotes > Bacteria > Actinomycetota > Corynebacterium)
Projected from a reference pathway through KEGG orthologs, so not all of it need apply to this organism.

Genes
* cwlM (CGLY_16070): Putative N-acetylmuramoyl-L-alanine amidase [K01448; EC 3.5.1.28]
* ppiA (CGLY_00340): Putative peptidyl-prolyl cis-trans isomerase A [K03767; EC 5.2.1.8]

Name of this pathway: Cationic antimicrobial peptide (CAMP) resistance - Corynebacterium glyciniphilum
KEGG pathway cgy01503
Class: Human Diseases > Drug resistance: antimicrobial
